# Secondary metabolism > terpenoids > carotenoid biosynthesis > carotenes > lycopene epsilon cyclase (LCY-e)

Organism: Amborella trichopoda
Source: MapMan bin assignment (PLAZA 5.0)

Genes assigned to this bin (1):
- ATR0716G023

Identifier: 9.1.6.1.5
Parent bin: Secondary metabolism > terpenoids > carotenoid biosynthesis > carotenes
